Organism: Tsuneonella dongtanensis. Proteins placed by automatic annotation (unreviewed entries).

Member: L-erythrulose-1-phosphate isomerase (EC 5.3.1.33). Genes: tpiA (A6F68_02204, A0A1B2AEX8)
  L-erythrulose 1-phosphate = D-erythrulose 4-phosphate [RHEA:49588]

Pathway: erythritol degradation (carbohydrate metabolism) in Tsuneonella dongtanensis.
